# Protein biosynthesis > ribosome biogenesis > large ribosomal subunit (LSU) > LSU processome > pre-60S ribosomal subunit nuclear assembly > PES-BOP1-WDR12 (PeBoW) complex > component PES

Organism: Physcomitrium patens
Source: MapMan bin assignment (MapMan store resource 542)

Genes assigned to this bin (1):
- pp3c3_23250v3.1

Identifier: 17.1.2.2.1.10.1
Parent bin: Protein biosynthesis > ribosome biogenesis > large ribosomal subunit (LSU) > LSU processome > pre-60S ribosomal subunit nuclear assembly > PES-BOP1-WDR12 (PeBoW) complex
